L-leucine biosynthesis in Rhizoctonia solani

Class: Amino-acid biosynthesis. Proteins placed by automatic annotation (unreviewed entries).

Sub-pathway: L-leucine from 3-methyl-2-oxobutanoate
Step 2 of 4: 3-isopropylmalate dehydratase (EC 4.2.1.33). Genes: RSOLAG22IIIB_03218 (A0A0K6FP65)
  (2R,3S)-3-isopropylmalate = (2S)-2-isopropylmalate [RHEA:32287]
Step 3 of 4: 3-isopropylmalate dehydrogenase (EC 1.1.1.85). Genes: leuB (RSOLAG22IIIB_03273, A0A0K6FP31)
  (2R,3S)-3-isopropylmalate + NAD(+) = 4-methyl-2-oxopentanoate + CO2 + NADH [RHEA:32271]
